A KEGG organism pathway
Organism: Lysobacter antibioticus ATCC 29479 (Prokaryotes > Bacteria > other Gammaproteobacteria > Lysobacter)
Projected from a reference pathway through KEGG orthologs, so not all of it need apply to this organism.

[Reaction sequence 1]
1. Hydroxyproline <=> cis-4-Hydroxy-D-proline (R03296, EC 5.1.1.8). Catalysed by 4-hydroxyproline epimerase: GLA29479_2942.
2. cis-4-Hydroxy-D-proline => 1-Pyrroline-4-hydroxy-2-carboxylate. cis-4-Hydroxy-D-proline + Acceptor <=> 1-Pyrroline-4-hydroxy-2-carboxylate + Reduced acceptor (R11428, EC 1.5.99.-). Catalysed by D-hydroxyproline dehydrogenase subunit beta: GLA29479_2943; D-hydroxyproline dehydrogenase subunit alpha: GLA29479_2945; D-hydroxyproline dehydrogenase subunit gamma: soxA (GLA29479_2944).
3. 1-Pyrroline-4-hydroxy-2-carboxylate => 2,5-Dioxopentanoate. 1-Pyrroline-4-hydroxy-2-carboxylate + H2O <=> 2,5-Dioxopentanoate + Ammonia (R02280, EC 3.5.4.22). Catalysed by 1-pyrroline-4-hydroxy-2-carboxylate deaminase: GLA29479_2946.
4. 2,5-Dioxopentanoate => 2-Oxoglutarate. 2,5-Dioxopentanoate + NADP+ + H2O <=> 2-Oxoglutarate + NADPH + H+ (R00264, EC 1.2.1.26). Catalysed by 2,5-dioxopentanoate dehydrogenase: GLA29479_2947.

[Further reactions]
L-Arginine <=> D-Arginine (R00567, EC 5.1.1.10). Catalysed by amino-acid racemase: racX (GLA29479_1315).
L-Alanine <=> D-Alanine (R00401, EC 5.1.1.1). Catalysed by alanine racemase: alr (GLA29479_1062).
D-Alanine => D-Alanyl-D-alanine. ATP + 2 D-Alanine <=> ADP + Orthophosphate + D-Alanyl-D-alanine (R01150, EC 6.3.2.4). Catalysed by D-alanine-D-alanine ligase: ddlB (GLA29479_2029).
L-Aspartate <=> D-Aspartate (R00491, EC 5.1.1.13). Catalysed by aspartate racemase: GLA29479_4572.
L-Glutamine <=> D-Glutamine (R00579, EC 5.1.1.10). Catalysed by amino-acid racemase: racX.
D-Glutamine => D-Glutamate. D-Glutamine + H2O <=> D-Glutamate + Ammonia (R01579, EC 3.5.1.2). Catalysed by glutaminase: glsA1 (GLA29479_3068).
N-Acetyl-D-glutamate <=> N-Acetyl-L-glutamate (R13097, EC 5.1.1.25). Catalysed by L-Ala-D/L-Glu epimerase / N-acetyl-D-glutamate racemase: ykfB (GLA29479_2953).
L-Serine <=> D-Serine (R00589, EC 5.1.1.10). Catalysed by amino-acid racemase: racX.
D-Serine <=> Pyruvate. D-Serine <=> Pyruvate + Ammonia (R00221, EC 4.3.1.18). Catalysed by D-serine dehydratase: GLA29479_2934.
L-Ornithine <=> D-Ornithine (R00672, EC 5.1.1.10). Catalysed by amino-acid racemase: racX.
D-Phenylalanine => Phenylpyruvate. D-Phenylalanine + H2O + Quinone <=> Phenylpyruvate + Ammonia + Hydroquinone (R01374, EC 1.4.5.1). Catalysed by D-amino-acid dehydrogenase: GLA29479_879.
L-Cysteine <=> D-Cysteine (R00903, EC 5.1.1.10). Catalysed by amino-acid racemase: racX.
LL-2,6-Diaminoheptanedioate <=> meso-2,6-Diaminoheptanedioate (R02735, EC 5.1.1.7). Catalysed by diaminopimelate epimerase: dapF (GLA29479_4924).
meso-2,6-Diaminoheptanedioate => L-Lysine. meso-2,6-Diaminoheptanedioate <=> L-Lysine + CO2 (R00451, EC 4.1.1.20). Catalysed by bifunctional diaminopimelate decarboxylase / aspartate kinase: GLA29479_625.
L-Lysine <=> D-Lysine (R00460, EC 5.1.1.10). Catalysed by amino-acid racemase: racX.

[Compounds on the reference map, across all species]
Pyruvate; L-Glutamate; 2-Oxoglutarate; Oxaloacetate; Glycine; L-Alanine; L-Lysine; L-Aspartate; L-Arginine; L-Glutamine; L-Serine; L-Methionine; L-Ornithine; L-Phenylalanine; Acetaldehyde; L-Cysteine; D-Alanine; Putrescine; L-Histidine; L-Proline; Phenylpyruvate; L-Threonine; D-Glutamate; D-Aspartate; 5-Aminopentanoate; 2,5-Dioxopentanoate; D-Ornithine; N-Acetyl-L-glutamate; LL-2,6-Diaminoheptanedioate; meso-2,6-Diaminoheptanedioate; UDP-N-acetylmuramoyl-L-alanyl-D-glutamate; D-Lysine; D-Serine; D-Proline; D-Arginine; D-Cysteine; D-Glutamine; D-Threonine; D-Methionine; D-Alanyl-D-alanine; 5-Amino-2-oxopentanoic acid; Hydroxyproline; 4-Methylthio-2-oxobutanoic acid; Bacitracin; Cadaverine; D-Lombricine; 5-Oxo-D-proline; D-Phenylalanine; N-Phospho-D-lombricine; 6-Amino-2-oxohexanoate; 2-Amino-4-oxopentanoic acid; cis-4-Hydroxy-D-proline; 1-Pyrroline-2-carboxylate; 5-Guanidino-2-oxopentanoate; 5-D-Glutamyl-D-glutamyl-peptide; (2R,4S)-2,4-Diaminopentanoate; O-D-Alanyl-poly(ribitol phosphate); 1-Pyrroline-4-hydroxy-2-carboxylate; D-Alanyl-alanyl-poly(glycerolphosphate); (2R,5S)-2,5-Diaminohexanoate; N-Acetyl-D-phenylalanine; 2-Amino-5-oxohexanoate; Linatine; 2-Oxo-4-hydroxy-5-aminovalerate; Pyrrole-2-carboxylate; D-Histidine; Staphylopine; (2S)-2-Amino-4-{[(1R)-1-carboxy-2-(1H-imidazol-4-yl)ethyl]amino}butanoate; N-Acetyl-D-glutamate

This pathway is D-Amino acid metabolism - Lysobacter antibioticus ATCC 29479.
KEGG pathway laq00470
Class: Metabolism > Metabolism of other amino acids

[Modules complete in this genome]
Hydroxyproline degradation, trans-4-hydroxy-L-proline => 2-oxoglutarate (M00948)

[Related pathways]
Glycolysis / Gluconeogenesis; Citrate cycle (TCA cycle); Alanine, aspartate and glutamate metabolism; Glycine, serine and threonine metabolism; Cysteine and methionine metabolism; Lysine biosynthesis; Lysine degradation; Arginine and proline metabolism; Histidine metabolism; Phenylalanine metabolism; Peptidoglycan biosynthesis; Pyruvate metabolism
